Target: Gigyf1
Organism: Mus musculus (translated from human by orthology)
Evidence: text mining, prediction, high-throughput screens or automatic expansion of pathway diagrams; not curated as such by hand
Identifier: Q99MR1
Protein name: GRB10-interacting GYF protein 1

Text-mined or predicted regulation:
1. Transcription factors without a cited paper, each regulates transcription of Gigyf1: Ctcf, Egr1, Fos, Mitf, Tfap2c, Vdr, Znf263 [PAZAR, DoRothEA confidence D]; Esr1 [HOCOMOCO, PAZAR, DoRothEA confidence C]; Mynn, Smad5, Usf2, Zbtb7a [ReMap, DoRothEA confidence D]